Organism: Actinoplanes italicus. Proteins placed by automatic annotation (unreviewed entries).

Member: D-alanine--D-alanine ligase (EC 6.3.2.4). Genes: ddl (CLV67_121215, A0A2T0K087), ddl (CLV67_102683, A0A2T0KMQ5), ddl (CLV67_101730, A0A2T0KQI0)
  2 D-alanine + ATP = D-alanyl-D-alanine + ADP + phosphate + H(+) [RHEA:11224]
Member: UDP-N-acetylmuramate dehydrogenase (EC 1.3.1.98). Genes: murB (CLV67_10280, A0A2T0KKZ5)
  UDP-N-acetyl-alpha-D-muramate + NADP(+) = UDP-N-acetyl-3-O-(1-carboxyvinyl)-alpha-D-glucosamine + NADPH + H(+) [RHEA:12248]
Member: UDP-N-acetylmuramoyl-L-alanine--D-glutamate ligase (EC 6.3.2.9). Genes: murD (CLV67_13182, A0A2T0JV21)
  UDP-N-acetyl-alpha-D-muramoyl-L-alanine + D-glutamate + ATP = UDP-N-acetyl-alpha-D-muramoyl-L-alanyl-D-glutamate + ADP + phosphate + H(+) [RHEA:16429]
Member: UDP-N-acetylglucosamine 1-carboxyvinyltransferase (EC 2.5.1.7). Genes: murA (CLV67_103468, A0A2T0KJK9), murA (CLV67_102562, A0A2T0KMD4)
  phosphoenolpyruvate + UDP-N-acetyl-alpha-D-glucosamine = UDP-N-acetyl-3-O-(1-carboxyvinyl)-alpha-D-glucosamine + phosphate [RHEA:18681]
Member: UDP-N-acetylmuramate--L-alanine ligase (EC 6.3.2.8). Genes: murC (CLV67_103588, A0A2T0KJZ7)
  UDP-N-acetyl-alpha-D-muramate + L-alanine + ATP = UDP-N-acetyl-alpha-D-muramoyl-L-alanine + ADP + phosphate + H(+) [RHEA:23372]
Member: UDP-N-acetylmuramoyl-L-alanyl-D-glutamate--2,6-diaminopimelate ligase (EC 6.3.2.13). Genes: murE (CLV67_103582, A0A2T0KJY2)
  UDP-N-acetyl-alpha-D-muramoyl-L-alanyl-D-glutamate + meso-2,6-diaminopimelate + ATP = UDP-N-acetyl-alpha-D-muramoyl-L-alanyl-gamma-D-glutamyl-meso-2,6-diaminopimelate + ADP + phosphate + H(+) [RHEA:23676]
Member: UDP-N-acetylmuramoyl-tripeptide--D-alanyl-D-alanine ligase (EC 6.3.2.10). Genes: murF (CLV67_103583, A0A2T0KJY6)
  D-alanyl-D-alanine + UDP-N-acetyl-alpha-D-muramoyl-L-alanyl-gamma-D-glutamyl-meso-2,6-diaminopimelate + ATP = UDP-N-acetyl-alpha-D-muramoyl-L-alanyl-gamma-D-glutamyl-meso-2,6-diaminopimeloyl-D-alanyl-D-alanine + ADP + phosphate + H(+) [RHEA:28374]
Member: phospho-N-acetylmuramoyl-pentapeptide-transferase (EC 2.7.8.13). Genes: mraY (CLV67_103584, A0A2T0KJY9)
  UDP-N-acetyl-alpha-D-muramoyl-L-alanyl-gamma-D-glutamyl-meso-2,6-diaminopimeloyl-D-alanyl-D-alanine + di-trans,octa-cis-undecaprenyl phosphate = di-trans,octa-cis-undecaprenyl diphospho-N-acetyl-alpha-D-muramoyl-L-alanyl-D-glutamyl-meso-2,6-diaminopimeloyl-D-alanyl-D-alanine + UMP [RHEA:28386]
Member: undecaprenyldiphospho-muramoylpentapeptide beta-N-acetylglucosaminyltransferase (EC 2.4.1.227). Genes: murG (CLV67_110110, A0A2T0K8F9), murG (CLV67_103587, A0A2T0KJZ1)
  di-trans,octa-cis-undecaprenyl diphospho-N-acetyl-alpha-D-muramoyl-L-alanyl-D-glutamyl-meso-2,6-diaminopimeloyl-D-alanyl-D-alanine + UDP-N-acetyl-alpha-D-glucosamine = di-trans,octa-cis-undecaprenyl diphospho-[N-acetyl-alpha-D-glucosaminyl-(1->4)]-N-acetyl-alpha-D-muramoyl-L-alanyl-D-glutamyl-meso-2,6-diaminopimeloyl-D-alanyl-D-alanine + UDP + H(+) [RHEA:31227]
Member: lipid II isoglutaminyl synthase (glutamine-hydrolyzing) (EC 6.3.5.13); glutaminase (EC 3.5.1.2). Genes: gatD (CLV67_103574, A0A2T0KJW3)
  beta-D-GlcNAc-(1->4)-Mur2Ac(oyl-L-Ala-gamma-D-Glu-L-Lys-D-Ala-D-Ala)-di-trans,octa-cis-undecaprenyl diphosphate + L-glutamine + ATP + H2O = beta-D-GlcNAc-(1->4)-Mur2Ac(oyl-L-Ala-D-isoglutaminyl-L-Lys-D-Ala-D-Ala)-di-trans,octa-cis-undecaprenyl diphosphate + L-glutamate + ADP + phosphate + H(+) [RHEA:57928]
  L-glutamine + H2O = L-glutamate + NH4(+) [RHEA:15889]
Member: lipid II isoglutaminyl synthase (glutamine-hydrolyzing) (EC 6.3.5.13). Genes: murT (CLV67_103575, A0A2T0KKI1)
  beta-D-GlcNAc-(1->4)-Mur2Ac(oyl-L-Ala-gamma-D-Glu-L-Lys-D-Ala-D-Ala)-di-trans,octa-cis-undecaprenyl diphosphate + L-glutamine + ATP + H2O = beta-D-GlcNAc-(1->4)-Mur2Ac(oyl-L-Ala-D-isoglutaminyl-L-Lys-D-Ala-D-Ala)-di-trans,octa-cis-undecaprenyl diphosphate + L-glutamate + ADP + phosphate + H(+) [RHEA:57928]
  beta-D-GlcNAc-(1->4)-Mur2Ac(oyl-L-Ala-gamma-D-O-P-Glu-L-Lys-D-Ala-D-Ala)-di-trans,octa-cis-undecaprenyl diphosphate + NH4(+) = beta-D-GlcNAc-(1->4)-Mur2Ac(oyl-L-Ala-D-isoglutaminyl-L-Lys-D-Ala-D-Ala)-di-trans,octa-cis-undecaprenyl diphosphate + phosphate + H(+) [RHEA:57932]
  beta-D-GlcNAc-(1->4)-Mur2Ac(oyl-L-Ala-gamma-D-Glu-L-Lys-D-Ala-D-Ala)-di-trans,octa-cis-undecaprenyl diphosphate + ATP = beta-D-GlcNAc-(1->4)-Mur2Ac(oyl-L-Ala-gamma-D-O-P-Glu-L-Lys-D-Ala-D-Ala)-di-trans,octa-cis-undecaprenyl diphosphate + ADP [RHEA:59488]
Member: UDP-N-acetyl-alpha-D-muramoyl-L-alanyl-L-glutamate epimerase (EC 5.1.1.23). Genes: murL (CLV67_1458, A0A2T0JDB7)
  UDP-N-acetyl-alpha-D-muramoyl-L-alanyl-L-glutamate + ATP + H2O = UDP-N-acetyl-alpha-D-muramoyl-L-alanyl-D-glutamate + AMP + diphosphate + H(+) [RHEA:58812]
Other members. Genes: CLV67_14315 (A0A2T0JGD3), CLV67_13656 (A0A2T0JPB8), CLV67_13531 (A0A2T0JQ57), CLV67_117129 (A0A2T0K2M9), CLV67_107170 (A0A2T0KCS9), CLV67_101177 (A0A2T0KNY4), CLV67_101176 (A0A2T0KNZ2)

Pathway: peptidoglycan biosynthesis (cell wall biogenesis) in Actinoplanes italicus.
